Organism: Terrabacter aerolatus. Proteins placed by automatic annotation (unreviewed entries).

Sub-pathway: cob(II)yrinate a,c-diamide from precorrin-2 (aerobic route)
Step 9 of 10: hydrogenobyrinic acid a,c-diamide synthase (glutamine-hydrolyzing) (EC 6.3.5.9). Genes: cobB_1 (TAE01_03500, A0A512CX09)
  hydrogenobyrinate + 2 L-glutamine + 2 ATP + 2 H2O = hydrogenobyrinate a,c-diamide + 2 L-glutamate + 2 ADP + 2 phosphate + 2 H(+) [RHEA:12544]

Sub-pathway: adenosylcobalamin from cob(II)yrinate a,c-diamide
Step 2 of 7: corrinoid adenosyltransferase (EC 2.5.1.17). Genes: TAE01_05490 (A0A512CWY1)
  2 cob(II)alamin + reduced [electron-transfer flavoprotein] + 2 ATP = 2 adenosylcob(III)alamin + 2 triphosphate + oxidized [electron-transfer flavoprotein] + 3 H(+) [RHEA:28671]
  2 cob(II)yrinate a,c diamide + reduced [electron-transfer flavoprotein] + 2 ATP = 2 adenosylcob(III)yrinate a,c-diamide + 2 triphosphate + oxidized [electron-transfer flavoprotein] + 3 H(+) [RHEA:11528]
Step 5 of 7: adenosylcobinamide-phosphate guanylyltransferase (EC 2.7.7.62); adenosylcobinamide kinase (EC 2.7.1.156). Genes: TAE01_11610 (A0A512CYP8)
  adenosylcob(III)inamide phosphate + GTP + H(+) = adenosylcob(III)inamide-GDP + diphosphate [RHEA:22712]
  adenosylcob(III)inamide + ATP = adenosylcob(III)inamide phosphate + ADP + H(+) [RHEA:15769]
  adenosylcob(III)inamide + GTP = adenosylcob(III)inamide phosphate + GDP + H(+) [RHEA:15765]
Step 7 of 7: adenosylcobinamide-GDP ribazoletransferase (EC 2.7.8.26). Genes: cobS (TAE01_11620, A0A512CYR3)
  alpha-ribazole + adenosylcob(III)inamide-GDP = adenosylcob(III)alamin + GMP + H(+) [RHEA:16049]
  alpha-ribazole 5'-phosphate + adenosylcob(III)inamide-GDP = adenosylcob(III)alamin 5'-phosphate + GMP + H(+) [RHEA:23560]

Not placed at a step:
Other members. Genes: cobQ (TAE01_03240, A0A512CWC2), cobM (TAE01_03410, A0A512CWC3), cobH (TAE01_03330, A0A512CWC8), cobI (TAE01_03340, A0A512CWD2), TAE01_03420 (A0A512CWE3), cobD (TAE01_03530, A0A512CWE8), cobK (TAE01_03560, A0A512CWH0)

Pathway: adenosylcobalamin biosynthesis (cofactor biosynthesis) in Terrabacter aerolatus.
